# Carbohydrate metabolism > starch metabolism > degradation > hydrolysis and phosphorolysis > starch-debranching activities > pullulanase (PU1)

Organism: Lupinus albus
Source: MapMan bin assignment (PLAZA 5.0)

Genes assigned to this bin (1):
- Lalb_Chr21g0312911

Identifier: 3.2.3.3.2.2
Parent bin: Carbohydrate metabolism > starch metabolism > degradation > hydrolysis and phosphorolysis > starch-debranching activities
